Organism: Quercus lobata
Source: ValleyoakCyc enzyme list, placed on PMN pathways by enzyme name (computationally predicted pathway/genome database)

Reaction steps:
1. laurate + NADH + dioxygen + H+ => 12-hydroxylaurate + NAD+ + H2O (EC 1.14.13)
   no enzyme is linked to this step in the database
2. laurate + NADPH + dioxygen + H+ => 11-hydroxydodecanoate + NADP+ + H2O (EC 1.14.13)
   enzyme: laurate 11-monooxygenase, encoded by QL04P067413, QL04P067511, QL07P040847, QL07P040860

Genes (4): QL04P067413, QL04P067511, QL07P040847, QL07P040860

Pathway name: ω- hydroxylation of laurate

Identifier: PWY-6468
Pathway class: Unusual Fatty Acid Biosynthesis
Evidence in the reference record: computational

Summary (from the reference record of this pathway):
Omega fatty acids are hypothesized to play a role in cell signaling processes. They also present an alternate route for fatty acid metabolism. Mammalian omega hydroxylases such as the ones in rat and humans have shown to be responsible for the metabolism of arachidonic acid to its omega hydroxy derivatives reviewed here [PMID 11513330]. Fatty acid monooxygenases found in tubers were speculated to play a part in plant defense, as they form suberin. Their role in suberization during wound healing in tubers was demonstrated in studies conducted in 1978 [PMID 16662431], [PMID 710415]. Subsequently omega fatty acid hydroxylases have been demonstrated to play a role in plant defense in the model plant Arabidopsis [PMID 17868380]. Vicia sativa seedlings hydroxylate ω-1 laurate exclusively at the methyl terminus, and this has helped in the development of an experimental system to study the stereochemistry and regioselectivity of fatty acid hydroxylases. A single cytochrome P-450 isoenzyme from Vicia sativa microsomes are able to ω-hydroxylaurate and in-chain unsaturated analogs, and to epoxygenate 11-dodecenoic acid [PMID 1543735]. 11-Dodecynoic acid is a potent and specific inactivator of Vicia sativa [PMID 3341756] and Helianthus tuberosus lauric ω-hydroxylases [PMID 6742847].
